A KEGG organism pathway
Organism: Aerococcus loyolae (Prokaryotes > Bacteria > Bacilli > Aerococcus)
Genes are placed on KEGG's reference pathway by orthology. The organism may not use every step.

## Reactions
  1D-myo-Inositol 3-phosphate => myo-Inositol. 1D-myo-Inositol 3-phosphate + H2O <=> myo-Inositol + Orthophosphate (R01187, EC 3.1.3.25). Catalysed by myo-inositol-1(or 4)-monophosphatase: CJ190_002150, CJ190_008805.
  Inositol 1-phosphate => myo-Inositol. Inositol 1-phosphate + H2O <=> myo-Inositol + Orthophosphate (R01185, EC 3.1.3.25). Catalysed by myo-inositol-1(or 4)-monophosphatase: CJ190_002150, CJ190_008805.
  Glycerone phosphate => D-Glyceraldehyde 3-phosphate. D-Glyceraldehyde 3-phosphate <=> Glycerone phosphate (R01015, EC 5.3.1.1). Catalysed by triosephosphate isomerase (TIM): tpiA (CJ190_003625).
  myo-Inositol 4-phosphate => myo-Inositol. myo-Inositol 4-phosphate + H2O <=> myo-Inositol + Orthophosphate (R01186, EC 3.1.3.25). Catalysed by myo-inositol-1(or 4)-monophosphatase: CJ190_002150, CJ190_008805.

The pathway described above: Inositol phosphate metabolism - Aerococcus loyolae
KEGG pathway aloy00562
Class: Metabolism > Carbohydrate metabolism
